L-arginine degradation via AST pathway in Marinomonas aquimarina

Class: Amino-acid degradation. Proteins placed by automatic annotation (unreviewed entries).

Sub-pathway: L-glutamate and succinate from L-arginine
Step 2 of 5: N-succinylarginine dihydrolase (EC 3.5.3.23). Genes: astB (MAQ5080_00330, A0A1A8T3M9)
  N(2)-succinyl-L-arginine + 2 H2O + 2 H(+) = N(2)-succinyl-L-ornithine + 2 NH4(+) + CO2 [RHEA:19533]
Step 4 of 5: succinylglutamate-semialdehyde dehydrogenase (EC 1.2.1.71). Genes: astD (MAQ5080_00329, A0A1A8T489)
  N-succinyl-L-glutamate 5-semialdehyde + NAD(+) + H2O = N-succinyl-L-glutamate + NADH + 2 H(+) [RHEA:10812]
Step 5 of 5: succinylglutamate desuccinylase (EC 3.5.1.96). Genes: astE (MAQ5080_02246, A0A1A8TIQ5)
  N-succinyl-L-glutamate + H2O = L-glutamate + succinate [RHEA:15169]
